Cyanate degradation

Organism: Oryza glaberrima
Source: Plant Reactome R-OGL-1119586; GO: cyanate catabolic process (GO:0009440)

Inferred computationally, by protein orthology, from the curated rice pathway; names of forms and residue numbers follow that pathway's proteins.

Parent pathway: Inorganic nutrients metabolism

Steps in order:

(1) Cyanate lyase
Reaction: HCO3- + cyanate + H+ -> CO2 + carbamate
Location: cytosol
Enzyme or catalyst: LOC127752593, cyanate hydratase activity (EC 4.2.1.104)
Where:
  HCO3- = hydrogencarbonate
Followed by: step 2

(2) carbonic anhydrase
Reaction: CO2 + H2O -> HCO3-
Location: cytosol
Enzyme or catalyst: carbonate dehydratase, carbonate dehydratase activity (EC 4.2.1.1)
Where:
  carbonate dehydratase = any of LOC127764067, LOC127769889, ORGLA08G0131800, ORGLA08G0155100, LOC127782742, ORGLA09G0095900, ORGLA11G0031700, LOC127757947, LOC127763679

Participating genes (10): LOC127752593, LOC127757947, LOC127763679, LOC127764067, LOC127769889, LOC127782742, ORGLA08G0131800, ORGLA08G0155100, ORGLA09G0095900, ORGLA11G0031700